Pantothenate/CoA biosynthesis in Alloyangia pacifica YSBP01

Genome GCF_003111685.1 (Alphaproteobacteria); 6 of 13 orthologous groups present.

- PanB, Ketopantoate hydroxymethyltransferase (COG0413; EC 2.1.2.11): CEW88_RS01940 (WP_108964447.1, 277 aa)
  (6R)-5,10-methylene-5,6,7,8-tetrahydrofolate + 3-methyl-2-oxobutanoate + H2O = 2-dehydropantoate + (6S)-5,6,7,8-tetrahydrofolate
- PanE, Ketopantoate reductase (COG1893; EC 1.1.1.169): CEW88_RS10315 (WP_108966526.1, 331 aa), CEW88_RS18845 (WP_108969681.1, 339 aa), CEW88_RS20125 (WP_108970152.1, 339 aa)
  (R)-pantoate + NADP(+) = 2-dehydropantoate + NADPH + H(+)
- PanC, Pantothenate synthetase (pantoate--beta-alanine ligase, AMP-forming) (COG0414; EC 6.3.2.1): CEW88_RS01935 (WP_108964446.1, 281 aa)
  (R)-pantoate + beta-alanine + ATP = (R)-pantothenate + AMP + diphosphate + H(+)
- CoaBC, Phosphopantothenoylcysteine synthetase (COG0452; EC 4.1.1.36;EC 6.3.2.5): CEW88_RS11815 (WP_108967794.1, 398 aa)
  N-[(R)-4-phosphopantothenoyl]-L-cysteine + H(+) = (R)-4'-phosphopantetheine + CO2; (R)-4'-phosphopantothenate + L-cysteine + CTP = N-[(R)-4-phosphopantothenoyl]-L-cysteine + CMP + diphosphate + H(+)
- CoaD, Phosphopantetheine adenylyltransferase (COG0669; EC 2.7.7.3): CEW88_RS07815 (WP_108965684.1, 165 aa)
  (R)-4'-phosphopantetheine + ATP + H(+) = 3'-dephospho-CoA + diphosphate
- CoaE, Dephospho-CoA kinase (COG0237; EC 2.7.1.24): CEW88_RS00620 (WP_108964226.1, 196 aa)
  3'-dephospho-CoA + ATP = ADP + CoA + H(+)
Not found in this genome: PanD (COG0853), GadA (COG0076), aPPS (COG1701), CoaA (COG1072), PanK (COG5146), PoK (COG1829), CAB4 (COG1019)
